A KEGG organism pathway
Organism: Peptoniphilus equinus (Prokaryotes > Bacteria > other Bacillota > Peptoniphilus)
Genes are placed on KEGG's reference pathway by orthology. The organism may not use every step.

[Reactions]
(R)-2-Methylmalate <=> 2-Methylmaleate. (R)-2-Methylmalate <=> 2-Methylmaleate + H2O (R03896, EC 4.2.1.35). Catalysed by 3-isopropylmalate/(R)-2-methylmalate dehydratase large subunit: O6R05_05110; 3-isopropylmalate/(R)-2-methylmalate dehydratase small subunit: leuD (O6R05_05115).
2-Methylmaleate <=> D-erythro-3-Methylmalate. 2-Methylmaleate + H2O <=> D-erythro-3-Methylmalate (R03898, EC 4.2.1.35). Catalysed by 3-isopropylmalate/(R)-2-methylmalate dehydratase large subunit: O6R05_05110; 3-isopropylmalate/(R)-2-methylmalate dehydratase small subunit: leuD.
Pyruvate => (S)-2-Acetolactate. (S)-2-Acetolactate + CO2 <=> 2 Pyruvate (R00226, EC 2.2.1.6). Catalysed by acetolactate synthase I/II/III large subunit: O6R05_00295.

Name of this pathway: C5-Branched dibasic acid metabolism - Peptoniphilus equinus
KEGG pathway pequ00660
Class: Metabolism > Carbohydrate metabolism
